# Amino acid metabolism > biosynthesis > glutamate family > glutamate-derived amino acids > ornithine > N2-acetylornithine deacetylase

Organism: Carica papaya
Source: MapMan bin assignment (PLAZA 5.0)

Genes assigned to this bin (1):
- Cpa.g.sc239.6

Identifier: 4.1.1.1.1.6
Parent bin: Amino acid metabolism > biosynthesis > glutamate family > glutamate-derived amino acids > ornithine
